Selenocompound metabolism - Thermoleophilum album
KEGG pathway talu00450
Organism: Thermoleophilum album (Prokaryotes > Bacteria > Actinomycetota > Thermoleophilum)
Projected from a reference pathway through KEGG orthologs, so not all of it need apply to this organism.
Class: Metabolism > Metabolism of other amino acids

Reactions:
  L-Selenocysteine => L-Alanine + Hydrogen selenide. L-Selenocysteine + Reduced acceptor <=> Hydrogen selenide + L-Alanine + Acceptor (R03599, EC 4.4.1.16). Catalysed by cysteine desulfurase / selenocysteine lyase: JDY09_07305.
  Selenate => Adenylyl selenate. ATP + Selenate <=> Diphosphate + Adenylyl selenate (R04929, EC 2.7.7.4). Catalysed by sulfate adenylyltransferase subunit 1: JDY09_09105; sulfate adenylyltransferase subunit 2: cysD (JDY09_09100).
  Selenohomocysteine => L-Selenomethionine. Selenohomocysteine + 5-Methyltetrahydropteroyltri-L-glutamate <=> L-Selenomethionine + Tetrahydropteroyltri-L-glutamate (R09365, EC 2.1.1.13). Catalysed by 5-methyltetrahydrofolate--homocysteine methyltransferase: metH (JDY09_08220).
  L-Selenomethionine => Selenomethionyl-tRNA(Met). ATP + L-Selenomethionine + tRNA(Met) <=> AMP + Diphosphate + Selenomethionyl-tRNA(Met) (R04773, EC 6.1.1.10). Catalysed by methionyl-tRNA synthetase: metG (JDY09_01345).
  Selenite => Hydrogen selenide. Hydrogen selenide + 3 NADP+ + 3 H2O <=> Selenite + 3 NADPH + 5 H+ (R03596, EC 1.8.1.9). Catalysed by thioredoxin reductase (NADPH): trxB (JDY09_06610).
  Methylselenic acid => Methaneselenol. 2 NADPH + 2 H+ + Methylselenic acid <=> 2 NADP+ + 2 H2O + Methaneselenol (R09372, EC 1.8.1.9). Catalysed by thioredoxin reductase (NADPH): trxB.
